Organism: Phaseolus vulgaris
Source: PlantRegMap
Method: promoter scan with the factor's binding motif, no further support

Genes with the motif in their promoter (332):
Phvul.001G006300, Phvul.001G013500, Phvul.001G015500, Phvul.001G016800, Phvul.001G018000, Phvul.001G019200, Phvul.001G029000, Phvul.001G037900, Phvul.001G039800, Phvul.001G044700, Phvul.001G045100, Phvul.001G056800, Phvul.001G058800, Phvul.001G064700, Phvul.001G095100, Phvul.001G111500, Phvul.001G118300, Phvul.001G120500, Phvul.001G121400, Phvul.001G143800, Phvul.001G163200, Phvul.001G167600, Phvul.001G177100, Phvul.001G184300, Phvul.001G184400,
Phvul.001G195600, Phvul.001G203000, Phvul.001G206400, Phvul.001G213500, Phvul.001G225300, Phvul.001G240900, Phvul.001G263100, Phvul.001G264600, Phvul.002G005300, Phvul.002G006800, Phvul.002G008900, Phvul.002G012000, Phvul.002G016000, Phvul.002G020400, Phvul.002G046600, Phvul.002G048900, Phvul.002G059700, Phvul.002G071200, Phvul.002G085800, Phvul.002G088500, Phvul.002G096900, Phvul.002G099000, Phvul.002G109300, Phvul.002G114500, Phvul.002G130400,
Phvul.002G140900, Phvul.002G145600, Phvul.002G153100, Phvul.002G157500, Phvul.002G169600, Phvul.002G183800, Phvul.002G187700, Phvul.002G211300, Phvul.002G231000, Phvul.002G231700, Phvul.002G236900, Phvul.002G253300, Phvul.002G258600, Phvul.002G265600, Phvul.002G269200, Phvul.002G274600, Phvul.002G275400, Phvul.002G288300, Phvul.002G290300, Phvul.002G291800, Phvul.002G331100, Phvul.003G011100, Phvul.003G016300, Phvul.003G019400, Phvul.003G020800,
Phvul.003G022900, Phvul.003G032200, Phvul.003G043800, Phvul.003G047200, Phvul.003G048800, Phvul.003G059200, Phvul.003G067400, Phvul.003G067600, Phvul.003G077200, Phvul.003G095300, Phvul.003G118900, Phvul.003G125100, Phvul.003G128600, Phvul.003G142100, Phvul.003G143600, Phvul.003G144800, Phvul.003G147300, Phvul.003G148500, Phvul.003G160700, Phvul.003G183500, Phvul.003G203400, Phvul.003G213600, Phvul.003G219000, Phvul.003G228200, Phvul.003G233500,
Phvul.003G248700, Phvul.003G256400, Phvul.003G274500, Phvul.003G279000, Phvul.003G285800, Phvul.003G289900, Phvul.003G293600, Phvul.004G001400, Phvul.004G002000, Phvul.004G009200, Phvul.004G012200, Phvul.004G014500, Phvul.004G018500, Phvul.004G020300, Phvul.004G020400, Phvul.004G026700, Phvul.004G035000, Phvul.004G040700, Phvul.004G041300, Phvul.004G047500, Phvul.004G049500, Phvul.004G057900, Phvul.004G109000, Phvul.004G125600, Phvul.004G129200,
Phvul.004G166100, Phvul.004G167800, Phvul.004G169800, Phvul.005G003800, Phvul.005G005500, Phvul.005G014000, Phvul.005G014500, Phvul.005G023200, Phvul.005G024800, Phvul.005G034800, Phvul.005G084300, Phvul.005G085600, Phvul.005G094400, Phvul.005G121600, Phvul.005G125500, Phvul.005G126200, Phvul.005G126500, Phvul.005G133200, Phvul.005G139500, Phvul.005G170600, Phvul.005G171400, Phvul.005G172400, Phvul.005G173500, Phvul.006G011600, Phvul.006G013100,
Phvul.006G020600, Phvul.006G020900, Phvul.006G022900, Phvul.006G024500, Phvul.006G031600, Phvul.006G040800, Phvul.006G044200, Phvul.006G044300, Phvul.006G046100, Phvul.006G051900, Phvul.006G058000, Phvul.006G071000, Phvul.006G076100, Phvul.006G090100, Phvul.006G123100, Phvul.006G149300, Phvul.006G153200, Phvul.006G165800, Phvul.006G186900, Phvul.006G198000, Phvul.006G207700, Phvul.006G219600, Phvul.007G007500, Phvul.007G010900, Phvul.007G045500,
Phvul.007G064300, Phvul.007G067800, Phvul.007G083100, Phvul.007G091100, Phvul.007G091700, Phvul.007G091800, Phvul.007G091900, Phvul.007G103600, Phvul.007G106800, Phvul.007G113800, Phvul.007G114300, Phvul.007G130200, Phvul.007G146500, Phvul.007G149400, Phvul.007G154700, Phvul.007G157300, Phvul.007G177000, Phvul.007G194500, Phvul.007G195400, Phvul.007G201300, Phvul.007G206000, Phvul.007G212800, Phvul.007G213900, Phvul.007G219700, Phvul.007G239300,
Phvul.007G240300, Phvul.007G245600, Phvul.007G278200, Phvul.008G006800, Phvul.008G026500, Phvul.008G048400, Phvul.008G056400, Phvul.008G061500, Phvul.008G063100, Phvul.008G063200, Phvul.008G063400, Phvul.008G063500, Phvul.008G082600, Phvul.008G092300, Phvul.008G106000, Phvul.008G107100, Phvul.008G123100, Phvul.008G126900, Phvul.008G129200, Phvul.008G134700, Phvul.008G141400, Phvul.008G141900, Phvul.008G145000, Phvul.008G145300, Phvul.008G147400,
Phvul.008G149000, Phvul.008G151600, Phvul.008G152300, Phvul.008G155500, Phvul.008G169700, Phvul.008G176000, Phvul.008G181600, Phvul.008G195100, Phvul.008G199400, Phvul.008G218400, Phvul.008G221500, Phvul.008G228100, Phvul.008G232800, Phvul.008G239300, Phvul.008G274800, Phvul.008G282800, Phvul.008G287600, Phvul.008G290200, Phvul.008G291700, Phvul.009G002200, Phvul.009G002700, Phvul.009G018200, Phvul.009G021100, Phvul.009G026300, Phvul.009G045600,
Phvul.009G052900, Phvul.009G061700, Phvul.009G068100, Phvul.009G082100, Phvul.009G083300, Phvul.009G088000, Phvul.009G094300, Phvul.009G094400, Phvul.009G103500, Phvul.009G105400, Phvul.009G125100, Phvul.009G126900, Phvul.009G132600, Phvul.009G139900, Phvul.009G149500, Phvul.009G153500, Phvul.009G155300, Phvul.009G160700, Phvul.009G163200, Phvul.009G173400, Phvul.009G174700, Phvul.009G177100, Phvul.009G188000, Phvul.009G190600, Phvul.009G192500,
Phvul.009G193200, Phvul.009G196500, Phvul.009G201900, Phvul.009G218000, Phvul.009G239300, Phvul.009G254800, Phvul.009G256000, Phvul.009G260900, Phvul.009G261200, Phvul.010G010200, Phvul.010G020300, Phvul.010G036500, Phvul.010G040900, Phvul.010G045200, Phvul.010G046000, Phvul.010G053000, Phvul.010G055100, Phvul.010G070400, Phvul.010G074700, Phvul.010G093300, Phvul.010G095000, Phvul.010G107100, Phvul.010G140500, Phvul.010G147300, Phvul.010G148500,
Phvul.011G016400, Phvul.011G022100, Phvul.011G045500, Phvul.011G048800, Phvul.011G063100, Phvul.011G066100, Phvul.011G073700, Phvul.011G087300, Phvul.011G092300, Phvul.011G101500, Phvul.011G132500, Phvul.011G148600, Phvul.011G154400, Phvul.011G161500, Phvul.011G166500, Phvul.011G168100, Phvul.011G169000, Phvul.011G169900, Phvul.011G171700, Phvul.011G179200, Phvul.011G180800, Phvul.011G189400, Phvul.011G190200, Phvul.011G195800, Phvul.011G198400,
Phvul.011G200700, Phvul.011G211000, Phvul.L003600, Phvul.L005600, Phvul.L008100, Phvul.L009000, Phvul.L010800

Regulon: Phvul.001G131000 targets
